Organism: Mycobacterium simiae. Proteins placed by automatic annotation (unreviewed entries).

Other members. Genes: B5M45_16755 (A0A1X0Y2B7), F0Q45_06700 (A0A5B1BT94)

Pathway: cell wall polysaccharide biosynthesis (cell wall biogenesis) in Mycobacterium simiae.
